L-proline biosynthesis in Klenkia brasiliensis

Class: Amino-acid biosynthesis. Proteins placed by automatic annotation (unreviewed entries).

Sub-pathway: L-glutamate 5-semialdehyde from L-glutamate
Step 1 of 2: glutamate 5-kinase (EC 2.7.2.11). Genes: proB (SAMN05660324_2661, A0A1G7UJF7)
  L-glutamate + ATP = L-glutamyl 5-phosphate + ADP [RHEA:14877]
Step 2 of 2: glutamate-5-semialdehyde dehydrogenase (EC 1.2.1.41). Genes: proA (SAMN05660324_2666, A0A1G7UL80)
  L-glutamate 5-semialdehyde + phosphate + NADP(+) = L-glutamyl 5-phosphate + NADPH + H(+) [RHEA:19541]

Sub-pathway: L-proline from L-glutamate 5-semialdehyde
Step 1 of 1: pyrroline-5-carboxylate reductase (EC 1.5.1.2). Genes: proC (SAMN05660324_1635, A0A1G7QV84)
  L-proline + NAD(+) = (S)-1-pyrroline-5-carboxylate + NADH + 2 H(+) [RHEA:14105]
  L-proline + NADP(+) = (S)-1-pyrroline-5-carboxylate + NADPH + 2 H(+) [RHEA:14109]
